Organism: Sesamum indicum
Source: PlantRegMap
Method: promoter motif matches that lie in conserved elements or pass the FunTFBS conservation filter

Targets with a functional binding site (FunTFBS) (3):
LOC105156387 LOC105163465 LOC105167528

Targets with a motif in a conserved element (49):
LOC105155432, LOC105155826, LOC105155878, LOC105156165, LOC105157249, LOC105157360, LOC105157396, LOC105157705, LOC105158195, LOC105158348, LOC105159230, LOC105159580, LOC105159663, LOC105159907, LOC105160068, LOC105160075, LOC105160079, LOC105160668, LOC105160947, LOC105160949, LOC105160994, LOC105161630, LOC105162733, LOC105165863, LOC105166165,
LOC105168007, LOC105168495, LOC105168993, LOC105169073, LOC105169136, LOC105169487, LOC105169538, LOC105170099, LOC105171637, LOC105172512, LOC105175170, LOC105175411, LOC105175633, LOC105175696, LOC105176545, LOC105176800, LOC105178259, LOC105178488, LOC105179453, psbF, psbJ, psbL, tRNA-Cys, TRNAK-UUU

Regulon: LOC105158218 targets
Product: auxin response factor 2A
